Fatty acid beta-oxidation in Allobranchiibius huperziae

Class: Lipid metabolism. Proteins placed by automatic annotation (unreviewed entries).

Member: 3-hydroxyacyl-CoA dehydrogenase (EC 1.1.1.35). Genes: HNR15_001935 (A0A853DCA8)
  a (3S)-3-hydroxyacyl-CoA + NAD(+) = a 3-oxoacyl-CoA + NADH + H(+) [RHEA:22432]
